MapMan bin: Carbohydrate metabolism > nucleotide sugar biosynthesis > UDP-N-acetylglucosamine biosynthesis > de novo biosynthesis > glutamine:fructose-6-phosphate amidotransferase
Species: Pisum sativum
Database: MapMan bin assignment (PLAZA 5.0)
Identifier: 3.13.9.1.1
Parent bin: Carbohydrate metabolism > nucleotide sugar biosynthesis > UDP-N-acetylglucosamine biosynthesis > de novo biosynthesis

Genes assigned to this bin (1):
- Psat3g102600
